Organism: Setaria italica
Source: MapMan bin assignment (PLAZA 5.0)

Genes assigned to this bin (2):
- Seita.6G091100
- Seita.6G091200

MapMan bin: Lipid metabolism > fatty acid biosynthesis > mitochondrial fatty acid synthase (mtFAS) system > phosphopantetheinyl transferase (mtPPT)
Identifier: 5.1.5.2
Parent bin: Lipid metabolism > fatty acid biosynthesis > mitochondrial fatty acid synthase (mtFAS) system
